Organism: Flintibacter faecis. Proteins placed by automatic annotation (unreviewed entries).

Sub-pathway: (S)-tetrahydrodipicolinate from L-aspartate
Step 1 of 4: aspartate kinase (EC 2.7.2.4). Genes: H8S55_11950 (A0A8J6J6Y9)
  L-aspartate + ATP = 4-phospho-L-aspartate + ADP [RHEA:23776]
Step 3 of 4: 4-hydroxy-tetrahydrodipicolinate synthase (EC 4.3.3.7). Genes: dapA (H8S55_01370, A0A8J6IY58), dapA (H8S55_07250, A0A8J6IZ53)
  L-aspartate 4-semialdehyde + pyruvate = (2S,4S)-4-hydroxy-2,3,4,5-tetrahydrodipicolinate + H2O + H(+) [RHEA:34171]
Step 4 of 4: 4-hydroxy-tetrahydrodipicolinate reductase (EC 1.17.1.8). Genes: dapB (H8S55_07245, A0A8J6J4R3)
  (S)-2,3,4,5-tetrahydrodipicolinate + NADP(+) + H2O = (2S,4S)-4-hydroxy-2,3,4,5-tetrahydrodipicolinate + NADPH + H(+) [RHEA:35331]
  (S)-2,3,4,5-tetrahydrodipicolinate + NAD(+) + H2O = (2S,4S)-4-hydroxy-2,3,4,5-tetrahydrodipicolinate + NADH + H(+) [RHEA:35323]

Sub-pathway: LL-2,6-diaminopimelate from (S)-tetrahydrodipicolinate (aminotransferase route)
Step 1 of 1: LL-diaminopimelate aminotransferase (EC 2.6.1.83). Genes: dapL (H8S55_09220, A0A8J6M4U0)
  (2S,6S)-2,6-diaminopimelate + 2-oxoglutarate = (S)-2,3,4,5-tetrahydrodipicolinate + L-glutamate + H2O + H(+) [RHEA:23988]

Sub-pathway: DL-2,6-diaminopimelate from LL-2,6-diaminopimelate
Step 1 of 1: diaminopimelate epimerase (EC 5.1.1.7). Genes: dapF (H8S55_00115, A0A8J6J1L8)
  (2S,6S)-2,6-diaminopimelate = meso-2,6-diaminopimelate [RHEA:15393]

Pathway: L-lysine biosynthesis via DAP pathway (amino-acid biosynthesis) in Flintibacter faecis.
